Organism: Pseudohongiella spirulinae. Proteins placed by automatic annotation (unreviewed entries).

Member: anhydro-N-acetylmuramic acid kinase (EC 2.7.1.170). Genes: anmK (PS2015_2486, A0A0S2KFL1)
  1,6-anhydro-N-acetyl-beta-muramate + ATP + H2O = N-acetyl-D-muramate 6-phosphate + ADP + H(+) [RHEA:24952]
Member: UDP-N-acetylmuramate L-alanyl-gamma-D-glutamyl-meso-2,6-diaminoheptanedioate ligase (EC 6.3.2.45). Genes: mpl (PS2015_539, A0A0S2KAB1)
  UDP-N-acetyl-alpha-D-muramate + L-alanyl-gamma-D-glutamyl-meso-2,6-diaminopimelate + ATP = UDP-N-acetyl-alpha-D-muramoyl-L-alanyl-gamma-D-glutamyl-meso-2,6-diaminopimelate + ADP + phosphate + H(+) [RHEA:29563]
Other members. Genes: nagZ (PS2015_1829, A0A0S2KED9)

Pathway: peptidoglycan recycling (cell wall biogenesis) in Pseudohongiella spirulinae.
